One subsystem of EMBL GEMs Salinibacillus kushneri CGMCC 1 3566, a genome-scale metabolic model of Salinibacillus kushneri CGMCC 1 3566: 19 reactions and 17 genes.
The model file names no subsystems; reactions are grouped by the subsystem or pathway that their identifiers have in BiGG, VMH, KEGG or MetaCyc, so a group may be only a fragment of its pathway.

- N2-Acetyl-L-ornithine + H2O -> Acetate + L Ornithine in the cytosol. Acetylornithine deacetylase (EC 3.5.1.14, 3.5.1.16), encoded by WP_093131524.1.
- H2O + N6 Acetyl LL 2 6 diaminopimelate <-> LL-2,6-Diaminoheptanedioate + Acetate in the cytosol. N6 acetyl LL 2 6 diaminoheptanedioate amidohydrolase, encoded by WP_093136836.1.
- Carbamoyl phosphate + L Ornithine <-> L-Citrulline + H+ + Phosphate in the cytosol. Ornithine carbamoyltransferase (EC 2.1.3.3), encoded by WP_093135336.1.
- 2-Oxoglutarate + L Ornithine -> L-Glutamate + L-Glutamate 5-semialdehyde in the cytosol. Ornithine transaminase (EC 2.6.1.13), encoded by WP_093137467.1.
- L-Glutamate + N Acetyl L 2 amino 6 oxopimelate -> 2-Oxoglutarate + N6 Acetyl LL 2 6 diaminopimelate in the cytosol. Acetyl L L diaminopimelate aminotransferase, encoded by WP_093136856.1.
- L-Glutamate + 3-(Imidazol-4-yl)-2-oxopropyl phosphate -> 2-Oxoglutarate + H+ + L-Histidinol phosphate in the cytosol. Histidinol phosphate transaminase (EC 2.6.1.9), encoded by WP_093132406.1 or WP_093136744.1.
- N2-Acetyl-L-ornithine + L-Glutamate <-> N-Acetyl-L-glutamate + L Ornithine in the cytosol. Ornithine transacetylase (EC 2.3.1.35), encoded by WP_093131640.1.
- Acetyl-CoA + H2O + 2,3,4,5-Tetrahydrodipicolinate -> Coenzyme A + N Acetyl L 2 amino 6 oxopimelate in the cytosol. Tetrahydrodipicolinate acetyltransferase (EC 2.3.1.-, 2.3.1.89), encoded by WP_093136948.1.
- L-Arginine + H2O -> Urea + L Ornithine in the cytosol. Arginase (EC 3.5.3.1), encoded by WP_093137106.1.
- (R)-2,3-Dihydroxy-3-methylpentanoate -> H2O + R 2 Oxo 3 methylpentanoate in the cytosol. Dihydroxy acid dehydratase  2 3 dihydroxy 3 methylpentanoate, encoded by WP_093132372.1.
- H2O + L-Isoleucine + Nicotinamide adenine dinucleotide <-> H+ + Nicotinamide adenine dinucleotide - reduced + Ammonium + R 2 Oxo 3 methylpentanoate in the cytosol. Isoleucine dehydrogenase (EC 1.4.1.20, 1.4.1.9), encoded by WP_093134846.1.
- Nicotinamide adenine dinucleotide + 3-Hydroxy-2-methylpropanoate -> H+ + Nicotinamide adenine dinucleotide - reduced + 2R 2 Methyl 3 oxopropanoate in the cytosol. 3 hydroxyisobutyrate dehydrogenase, no gene assigned.
- L-Glutamine + 5-[(5-phospho-1-deoxyribulos-1-ylamino)methylideneamino]-1-(5-phosphoribosyl)imidazole-4-carboxamide -> 5-Amino-1-(5-Phospho-D-ribosyl)imidazole-4-carboxamide + D-erythro-1-(Imidazol-4-yl)glycerol 3-phosphate + L-Glutamate + 2 H+ in the cytosol. Imidazole glycerol 3 phosphate synthase (EC 2.4.2.-, 4.1.3.-, 4.3.2.), encoded by WP_093132410.1.
- Coenzyme A + Nicotinamide adenine dinucleotide + S Methylmalonate semialdehyde -> CO2 + Nicotinamide adenine dinucleotide - reduced + Propanoyl-CoA in the cytosol. Methylmalonate semialdehyde dehydrogenase  acylating, encoded by WP_093131853.1.
- H+ + H2O + 1-(5-Phosphoribosyl)-AMP -> 1-(5-Phosphoribosyl)-5-[(5-phosphoribosylamino)methylideneamino]imidazole-4-carboxamide in the cytosol. Phosphoribosyl AMP cyclohydrolase (EC 3.5.4.19), encoded by WP_093132412.1.
- O-Succinyl-L-homoserine + Methanethiol -> H+ + L-Methionine + Succinate in the cytosol. O succinylhomoserine lyase  methanethiol (EC 4.2.99.9), no gene assigned.
- Hydrogen peroxide + L-Methionine -> H2O + L Methionine S oxide in the cytosol. L methionine S oxide reductase  H2O2, encoded by WP_093133302.1.
- Reduced thioredoxin + L Methionine S oxide -> H2O + L-Methionine + Oxidized thioredoxin in the cytosol. L methionine S oxide reductase  trdrd (EC 1.8.4.13, 1.8.4.14), encoded by WP_093133302.1.
- L-Cysteine + H2O -> H+ + Hydrogen sulfide + Ammonium + Pyruvate in the cytosol. Tryptophanase  L cysteine (EC 4.4.1.1, 4.4.1.28, 4.4.1.8), encoded by WP_093133350.1.

Subsystem: Amino acids and related molecules